Regulon: C.cajan_14729 targets
Species: Cajanus cajan
Database: PlantRegMap
Method: promoter scan with the factor's binding motif, no further support

Genes with the motif in their promoter (91):
C.cajan_03048, C.cajan_29870, C.cajan_37732, C.cajan_15791, C.cajan_08615, C.cajan_41395, C.cajan_44354, C.cajan_05533, C.cajan_28326, C.cajan_46850, C.cajan_16414, C.cajan_35185, C.cajan_24712, C.cajan_17981, C.cajan_22569, C.cajan_33693, C.cajan_21272, C.cajan_09547, C.cajan_38924, C.cajan_44924, C.cajan_20436, C.cajan_29197, C.cajan_46066, C.cajan_33623, C.cajan_18884,
C.cajan_02964, C.cajan_16980, C.cajan_28163, C.cajan_47493, C.cajan_02519, C.cajan_31688, C.cajan_43342, C.cajan_09285, C.cajan_36393, C.cajan_35691, C.cajan_17469, C.cajan_10856, C.cajan_04060, C.cajan_11518, C.cajan_16410, C.cajan_30922, C.cajan_41233, C.cajan_23764, C.cajan_26717, C.cajan_02432, C.cajan_47605, C.cajan_30971, C.cajan_27253, C.cajan_38992, C.cajan_21273,
C.cajan_26200, C.cajan_29514, C.cajan_11693, C.cajan_36396, C.cajan_20131, C.cajan_35303, C.cajan_22171, C.cajan_10861, C.cajan_11624, C.cajan_40882, C.cajan_05764, C.cajan_20870, C.cajan_19441, C.cajan_34822, C.cajan_40057, C.cajan_09282, C.cajan_16360, C.cajan_18981, C.cajan_38305, C.cajan_04585, C.cajan_38703, C.cajan_29212, C.cajan_41454, C.cajan_02792, C.cajan_37850,
C.cajan_08539, C.cajan_08079, C.cajan_46588, C.cajan_18970, C.cajan_23723, C.cajan_40994, C.cajan_07628, C.cajan_33519, C.cajan_12529, C.cajan_06777, C.cajan_43905, C.cajan_24753, C.cajan_46360, C.cajan_00495, C.cajan_02668, C.cajan_34826
